MapMan bin: Protein homeostasis (part 1 of 2)
Species: Oryza alta
Database: MapMan bin assignment (PLAZA 5.0)
Identifier: 19
Child terms with annotated genes: Protein homeostasis > protein quality control (224); Protein homeostasis > ubiquitin-proteasome system (1246); Protein homeostasis > autophagy (110); Protein homeostasis > proteolysis (776); Protein homeostasis > protein repair (3)

Protein homeostasis > protein quality control (224):
GWHGAZTO000097, GWHGAZTO000214, GWHGAZTO000456, GWHGAZTO001204, GWHGAZTO001243, GWHGAZTO001494, GWHGAZTO001686, GWHGAZTO001694, GWHGAZTO001698, GWHGAZTO001737, GWHGAZTO001782, GWHGAZTO001946, GWHGAZTO002833, GWHGAZTO003015, GWHGAZTO003931, GWHGAZTO004597, GWHGAZTO005309, GWHGAZTO005790, GWHGAZTO005885, GWHGAZTO006407, GWHGAZTO006864, GWHGAZTO007212, GWHGAZTO008883, GWHGAZTO009061, GWHGAZTO009881,
GWHGAZTO013860, GWHGAZTO013977, GWHGAZTO014075, GWHGAZTO015183, GWHGAZTO015254, GWHGAZTO015530, GWHGAZTO016145, GWHGAZTO017190, GWHGAZTO017920, GWHGAZTO019006, GWHGAZTO019476, GWHGAZTO019944, GWHGAZTO020387, GWHGAZTO020711, GWHGAZTO020892, GWHGAZTO021048, GWHGAZTO021113, GWHGAZTO021123, GWHGAZTO021317, GWHGAZTO021714, GWHGAZTO021764, GWHGAZTO021848, GWHGAZTO022081, GWHGAZTO022812, GWHGAZTO022844,
GWHGAZTO023063, GWHGAZTO023258, GWHGAZTO023264, GWHGAZTO023265, GWHGAZTO023305, GWHGAZTO023341, GWHGAZTO023352, GWHGAZTO023523, GWHGAZTO024195, GWHGAZTO024325, GWHGAZTO025750, GWHGAZTO025797, GWHGAZTO027365, GWHGAZTO027381, GWHGAZTO027460, GWHGAZTO027622, GWHGAZTO027705, GWHGAZTO027783, GWHGAZTO029143, GWHGAZTO029349, GWHGAZTO029634, GWHGAZTO029748, GWHGAZTO030603, GWHGAZTO030781, GWHGAZTO031490,
GWHGAZTO032553, GWHGAZTO032833, GWHGAZTO033049, GWHGAZTO033247, GWHGAZTO033838, GWHGAZTO034141, GWHGAZTO034501, GWHGAZTO035583, GWHGAZTO035630, GWHGAZTO035948, GWHGAZTO035992, GWHGAZTO036164, GWHGAZTO036646, GWHGAZTO036677, GWHGAZTO036712, GWHGAZTO037338, GWHGAZTO037547, GWHGAZTO037847, GWHGAZTO040400, GWHGAZTO040896, GWHGAZTO040928, GWHGAZTO041364, GWHGAZTO042804, GWHGAZTO044181, GWHGAZTO046817,
GWHGAZTO047563, GWHGAZTO048038, GWHGAZTO048185, GWHGAZTO048269, GWHGAZTO048702, GWHGAZTO049071, GWHGAZTO049189, GWHGAZTO049373, GWHGAZTO049634, GWHGAZTO050578, GWHGAZTO051549, GWHGAZTO051915, GWHGAZTO051981, GWHGAZTO051985, GWHGAZTO052073, GWHGAZTO052098, GWHGAZTO052252, GWHGAZTO052358, GWHGAZTO052759, GWHGAZTO053170, GWHGAZTO053172, GWHGAZTO053174, GWHGAZTO053536, GWHGAZTO053565, GWHGAZTO054124,
GWHGAZTO055203, GWHGAZTO056276, GWHGAZTO056962, GWHGAZTO057652, GWHGAZTO058125, GWHGAZTO058199, GWHGAZTO058743, GWHGAZTO059194, GWHGAZTO059517, GWHGAZTO061234, GWHGAZTO061409, GWHGAZTO062131, GWHGAZTO065772, GWHGAZTO066119, GWHGAZTO066287, GWHGAZTO067027, GWHGAZTO067127, GWHGAZTO067300, GWHGAZTO067928, GWHGAZTO068253, GWHGAZTO069535, GWHGAZTO070644, GWHGAZTO071119, GWHGAZTO071529, GWHGAZTO071606,
GWHGAZTO072029, GWHGAZTO072338, GWHGAZTO072506, GWHGAZTO072660, GWHGAZTO072730, GWHGAZTO072740, GWHGAZTO072923, GWHGAZTO073351, GWHGAZTO073726, GWHGAZTO074352, GWHGAZTO074459, GWHGAZTO075696, GWHGAZTO075739, GWHGAZTO076912, GWHGAZTO077243, GWHGAZTO077261, GWHGAZTO077340, GWHGAZTO077482, GWHGAZTO077558, GWHGAZTO077652, GWHGAZTO078827, GWHGAZTO079037, GWHGAZTO079310, GWHGAZTO079433, GWHGAZTO079453,
GWHGAZTO080433, GWHGAZTO081601, GWHGAZTO081872, GWHGAZTO082079, GWHGAZTO082309, GWHGAZTO082838, GWHGAZTO083068, GWHGAZTO083410, GWHGAZTO083411, GWHGAZTO083412, GWHGAZTO084142, GWHGAZTO084567, GWHGAZTO084889, GWHGAZTO084933, GWHGAZTO085095, GWHGAZTO085546, GWHGAZTO085577, GWHGAZTO085616, GWHGAZTO086200, GWHGAZTO086391, GWHGAZTO086402, GWHGAZTO086671, GWHGAZTO088882, GWHGAZTO089271, GWHGAZTO090450,
GWHGAZTO091685, GWHGAZTO092792, GWHGAZTO093655, GWHGAZTO094227, GWHGAZTO094630, GWHGAZTO094746, GWHGAZTO094857, GWHGAZTO095294, GWHGAZTO095716, GWHGAZTO095814, GWHGAZTO095996, GWHGAZTO097067, GWHGAZTO097971, GWHGAZTO097973, GWHGAZTO098329, GWHGAZTO098330, GWHGAZTO098403, GWHGAZTO098406, GWHGAZTO098508, GWHGAZTO098525, GWHGAZTO098659, GWHGAZTO098757, GWHGAZTO098858, GWHGAZTO099157

Protein homeostasis > ubiquitin-proteasome system (1246):
GWHGAZTO083282, GWHGAZTO086164, GWHGAZTO085379, GWHGAZTO090659, GWHGAZTO041627, GWHGAZTO031166, GWHGAZTO075865, GWHGAZTO046387, GWHGAZTO030213, GWHGAZTO006398, GWHGAZTO002692, GWHGAZTO095115, GWHGAZTO005881, GWHGAZTO079274, GWHGAZTO080702, GWHGAZTO096371, GWHGAZTO037221, GWHGAZTO017408, GWHGAZTO047495, GWHGAZTO069691, GWHGAZTO017439, GWHGAZTO093181, GWHGAZTO008188, GWHGAZTO068572, GWHGAZTO023331,
GWHGAZTO049437, GWHGAZTO045118, GWHGAZTO009413, GWHGAZTO039153, GWHGAZTO049122, GWHGAZTO016128, GWHGAZTO085728, GWHGAZTO056539, GWHGAZTO062189, GWHGAZTO005534, GWHGAZTO079313, GWHGAZTO012734, GWHGAZTO021144, GWHGAZTO032001, GWHGAZTO032863, GWHGAZTO000510, GWHGAZTO020732, GWHGAZTO073699, GWHGAZTO018790, GWHGAZTO052362, GWHGAZTO083389, GWHGAZTO067408, GWHGAZTO070118, GWHGAZTO000916, GWHGAZTO031803,
GWHGAZTO040979, GWHGAZTO008743, GWHGAZTO084530, GWHGAZTO052277, GWHGAZTO030165, GWHGAZTO086750, GWHGAZTO052936, GWHGAZTO037740, GWHGAZTO023014, GWHGAZTO019185, GWHGAZTO034383, GWHGAZTO088901, GWHGAZTO079442, GWHGAZTO095633, GWHGAZTO019026, GWHGAZTO080887, GWHGAZTO041232, GWHGAZTO087038, GWHGAZTO096512, GWHGAZTO030237, GWHGAZTO031203, GWHGAZTO074836, GWHGAZTO083850, GWHGAZTO071846, GWHGAZTO001706,
GWHGAZTO019604, GWHGAZTO070791, GWHGAZTO025794, GWHGAZTO092207, GWHGAZTO021018, GWHGAZTO085399, GWHGAZTO068166, GWHGAZTO029275, GWHGAZTO017782, GWHGAZTO056799, GWHGAZTO073106, GWHGAZTO023984, GWHGAZTO090528, GWHGAZTO021588, GWHGAZTO037695, GWHGAZTO052522, GWHGAZTO052094, GWHGAZTO044694, GWHGAZTO022432, GWHGAZTO001171, GWHGAZTO023538, GWHGAZTO049552, GWHGAZTO044466, GWHGAZTO015724, GWHGAZTO092866,
GWHGAZTO085180, GWHGAZTO061244, GWHGAZTO071841, GWHGAZTO049443, GWHGAZTO018916, GWHGAZTO036542, GWHGAZTO040957, GWHGAZTO088316, GWHGAZTO081580, GWHGAZTO017435, GWHGAZTO029522, GWHGAZTO058955, GWHGAZTO096124, GWHGAZTO040444, GWHGAZTO096966, GWHGAZTO019364, GWHGAZTO036983, GWHGAZTO063169, GWHGAZTO033107, GWHGAZTO061899, GWHGAZTO071338, GWHGAZTO098864, GWHGAZTO091950, GWHGAZTO073512, GWHGAZTO075542,
GWHGAZTO007401, GWHGAZTO022003, GWHGAZTO031204, GWHGAZTO098674, GWHGAZTO062448, GWHGAZTO073080, GWHGAZTO058643, GWHGAZTO095760, GWHGAZTO020050, GWHGAZTO036610, GWHGAZTO044715, GWHGAZTO070575, GWHGAZTO078672, GWHGAZTO006916, GWHGAZTO003324, GWHGAZTO022947, GWHGAZTO098600, GWHGAZTO019672, GWHGAZTO042210, GWHGAZTO092845, GWHGAZTO023760, GWHGAZTO025829, GWHGAZTO025985, GWHGAZTO022535, GWHGAZTO009614,
GWHGAZTO080984, GWHGAZTO075925, GWHGAZTO021866, GWHGAZTO084749, GWHGAZTO032760, GWHGAZTO051392, GWHGAZTO061099, GWHGAZTO031027, GWHGAZTO098935, GWHGAZTO037160, GWHGAZTO037742, GWHGAZTO031753, GWHGAZTO046611, GWHGAZTO000526, GWHGAZTO075737, GWHGAZTO023033, GWHGAZTO007482, GWHGAZTO071506, GWHGAZTO026122, GWHGAZTO036842, GWHGAZTO097522, GWHGAZTO094105, GWHGAZTO013946, GWHGAZTO052435, GWHGAZTO019037,
GWHGAZTO046478, GWHGAZTO057173, GWHGAZTO058061, GWHGAZTO096254, GWHGAZTO096037, GWHGAZTO066270, GWHGAZTO091023, GWHGAZTO024357, GWHGAZTO017032, GWHGAZTO080442, GWHGAZTO012472, GWHGAZTO058018, GWHGAZTO008762, GWHGAZTO086393, GWHGAZTO039481, GWHGAZTO080886, GWHGAZTO052528, GWHGAZTO075566, GWHGAZTO074120, GWHGAZTO086587, GWHGAZTO001682, GWHGAZTO098929, GWHGAZTO006508, GWHGAZTO097227, GWHGAZTO054479,
GWHGAZTO058736, GWHGAZTO044692, GWHGAZTO080660, GWHGAZTO053251, GWHGAZTO069173, GWHGAZTO045785, GWHGAZTO092640, GWHGAZTO015718, GWHGAZTO093662, GWHGAZTO005151, GWHGAZTO054350, GWHGAZTO027639, GWHGAZTO059706, GWHGAZTO041445, GWHGAZTO029611, GWHGAZTO098235, GWHGAZTO040077, GWHGAZTO085952, GWHGAZTO070115, GWHGAZTO032511, GWHGAZTO084405, GWHGAZTO043808, GWHGAZTO001059, GWHGAZTO036520, GWHGAZTO058195,
GWHGAZTO025792, GWHGAZTO077623, GWHGAZTO051387, GWHGAZTO085859, GWHGAZTO037104, GWHGAZTO002553, GWHGAZTO006455, GWHGAZTO005599, GWHGAZTO007051, GWHGAZTO075544, GWHGAZTO044693, GWHGAZTO072915, GWHGAZTO049543, GWHGAZTO045441, GWHGAZTO010121, GWHGAZTO092638, GWHGAZTO001438, GWHGAZTO053047, GWHGAZTO031858, GWHGAZTO065351, GWHGAZTO014658, GWHGAZTO077232, GWHGAZTO016833, GWHGAZTO039127, GWHGAZTO020679,
GWHGAZTO060146, GWHGAZTO009117, GWHGAZTO074681, GWHGAZTO064894, GWHGAZTO029980, GWHGAZTO017558, GWHGAZTO051190, GWHGAZTO074480, GWHGAZTO020218, GWHGAZTO018943, GWHGAZTO095256, GWHGAZTO004940, GWHGAZTO068562, GWHGAZTO079042, GWHGAZTO096033, GWHGAZTO044792, GWHGAZTO059437, GWHGAZTO058833, GWHGAZTO086159, GWHGAZTO002647, GWHGAZTO015629, GWHGAZTO035656, GWHGAZTO096244, GWHGAZTO004224, GWHGAZTO072504,
GWHGAZTO037307, GWHGAZTO098466, GWHGAZTO068421, GWHGAZTO091119, GWHGAZTO021397, GWHGAZTO054391, GWHGAZTO081029, GWHGAZTO022400, GWHGAZTO022494, GWHGAZTO022508, GWHGAZTO048592, GWHGAZTO068760, GWHGAZTO054680, GWHGAZTO096035, GWHGAZTO071797, GWHGAZTO061454, GWHGAZTO066933, GWHGAZTO000738, GWHGAZTO049527, GWHGAZTO021004, GWHGAZTO035877, GWHGAZTO007183, GWHGAZTO001774, GWHGAZTO043838, GWHGAZTO073777,
GWHGAZTO048534, GWHGAZTO030610, GWHGAZTO089566, GWHGAZTO067851, GWHGAZTO070973, GWHGAZTO087211, GWHGAZTO046967, GWHGAZTO016545, GWHGAZTO092209, GWHGAZTO095806, GWHGAZTO093314, GWHGAZTO076947, GWHGAZTO034599, GWHGAZTO088661, GWHGAZTO093473, GWHGAZTO081341, GWHGAZTO007409, GWHGAZTO017556, GWHGAZTO081411, GWHGAZTO072843, GWHGAZTO043732, GWHGAZTO002712, GWHGAZTO092597, GWHGAZTO087664, GWHGAZTO097132,
GWHGAZTO016723, GWHGAZTO079844, GWHGAZTO096022, GWHGAZTO034478, GWHGAZTO098606, GWHGAZTO016047, GWHGAZTO098129, GWHGAZTO070827, GWHGAZTO015099, GWHGAZTO061851, GWHGAZTO028136, GWHGAZTO049434, GWHGAZTO051108, GWHGAZTO097762, GWHGAZTO098762, GWHGAZTO003567, GWHGAZTO079518, GWHGAZTO068052, GWHGAZTO043571, GWHGAZTO050498, GWHGAZTO089290, GWHGAZTO010208, GWHGAZTO085416, GWHGAZTO061924, GWHGAZTO040880,
GWHGAZTO089874, GWHGAZTO041458, GWHGAZTO073324, GWHGAZTO071879, GWHGAZTO051323, GWHGAZTO067845, GWHGAZTO074505, GWHGAZTO048507, GWHGAZTO096238, GWHGAZTO032528, GWHGAZTO084145, GWHGAZTO073418, GWHGAZTO022559, GWHGAZTO020662, GWHGAZTO099113, GWHGAZTO073471, GWHGAZTO036178, GWHGAZTO092926, GWHGAZTO096148, GWHGAZTO067752, GWHGAZTO006454, GWHGAZTO072254, GWHGAZTO021964, GWHGAZTO005730, GWHGAZTO078953,
GWHGAZTO080408, GWHGAZTO032076, GWHGAZTO019120, GWHGAZTO096036, GWHGAZTO052776, GWHGAZTO079651, GWHGAZTO021791, GWHGAZTO061948, GWHGAZTO007135, GWHGAZTO095051, GWHGAZTO084386, GWHGAZTO093253, GWHGAZTO052720, GWHGAZTO097569, GWHGAZTO083284, GWHGAZTO067810, GWHGAZTO055132, GWHGAZTO058115, GWHGAZTO025915, GWHGAZTO088505, GWHGAZTO085438, GWHGAZTO094867, GWHGAZTO048999, GWHGAZTO081007, GWHGAZTO081917,
GWHGAZTO006087, GWHGAZTO057943, GWHGAZTO053577, GWHGAZTO000147, GWHGAZTO004512, GWHGAZTO079280, GWHGAZTO074151, GWHGAZTO013365, GWHGAZTO058394, GWHGAZTO025433, GWHGAZTO086536, GWHGAZTO049178, GWHGAZTO059732, GWHGAZTO049038, GWHGAZTO084808, GWHGAZTO092313, GWHGAZTO060074, GWHGAZTO013801, GWHGAZTO046826, GWHGAZTO002679, GWHGAZTO053356, GWHGAZTO096923, GWHGAZTO058850, GWHGAZTO094854, GWHGAZTO068251,
GWHGAZTO041581, GWHGAZTO095188, GWHGAZTO056686, GWHGAZTO068749, GWHGAZTO000980, GWHGAZTO059050, GWHGAZTO033459, GWHGAZTO041597, GWHGAZTO069256, GWHGAZTO049445, GWHGAZTO054978, GWHGAZTO072623, GWHGAZTO035816, GWHGAZTO031485, GWHGAZTO085963, GWHGAZTO080866, GWHGAZTO037920, GWHGAZTO070754, GWHGAZTO045854, GWHGAZTO093466, GWHGAZTO059927, GWHGAZTO017254, GWHGAZTO001126, GWHGAZTO052466, GWHGAZTO001352,
GWHGAZTO007158, GWHGAZTO019145, GWHGAZTO080855, GWHGAZTO035490, GWHGAZTO077486, GWHGAZTO037079, GWHGAZTO075757, GWHGAZTO004831, GWHGAZTO088574, GWHGAZTO066279, GWHGAZTO058800, GWHGAZTO044465, GWHGAZTO032013, GWHGAZTO016845, GWHGAZTO096042, GWHGAZTO061124, GWHGAZTO061565, GWHGAZTO039857, GWHGAZTO065309, GWHGAZTO015944, GWHGAZTO005693, GWHGAZTO085868, GWHGAZTO055081, GWHGAZTO071732, GWHGAZTO025586,
GWHGAZTO050637, GWHGAZTO029749, GWHGAZTO098273, GWHGAZTO041875, GWHGAZTO037677, GWHGAZTO072368, GWHGAZTO080734, GWHGAZTO066283, GWHGAZTO076558, GWHGAZTO020220, GWHGAZTO017345, GWHGAZTO096969, GWHGAZTO047439, GWHGAZTO016234, GWHGAZTO098688, GWHGAZTO021491, GWHGAZTO036035, GWHGAZTO051277, GWHGAZTO016320, GWHGAZTO091364, GWHGAZTO014626, GWHGAZTO032398, GWHGAZTO061927, GWHGAZTO029725, GWHGAZTO020564,
GWHGAZTO092910, GWHGAZTO019144, GWHGAZTO049684, GWHGAZTO025576, GWHGAZTO092920, GWHGAZTO061255, GWHGAZTO016683, GWHGAZTO068298, GWHGAZTO059387, GWHGAZTO020197, GWHGAZTO052502, GWHGAZTO022683, GWHGAZTO022692, GWHGAZTO079519, GWHGAZTO097749, GWHGAZTO093939, GWHGAZTO085445, GWHGAZTO072805, GWHGAZTO020890, GWHGAZTO009630, GWHGAZTO034938, GWHGAZTO004213, GWHGAZTO016574, GWHGAZTO035370, GWHGAZTO092632,
GWHGAZTO015785, GWHGAZTO043742, GWHGAZTO089149, GWHGAZTO024740, GWHGAZTO097621, GWHGAZTO035257, GWHGAZTO005233, GWHGAZTO097822, GWHGAZTO070999, GWHGAZTO084446, GWHGAZTO017827, GWHGAZTO020809, GWHGAZTO045121, GWHGAZTO046113, GWHGAZTO058121, GWHGAZTO066653, GWHGAZTO000854, GWHGAZTO045368, GWHGAZTO037248, GWHGAZTO018897, GWHGAZTO049682, GWHGAZTO052196, GWHGAZTO090818, GWHGAZTO086588, GWHGAZTO034381,
GWHGAZTO068465, GWHGAZTO006286, GWHGAZTO029352, GWHGAZTO018089, GWHGAZTO040036, GWHGAZTO002235, GWHGAZTO015797, GWHGAZTO040650, GWHGAZTO051860, GWHGAZTO084179, GWHGAZTO000887, GWHGAZTO020237, GWHGAZTO012652, GWHGAZTO024571, GWHGAZTO041475, GWHGAZTO009629, GWHGAZTO045446, GWHGAZTO039133, GWHGAZTO039588, GWHGAZTO047223, GWHGAZTO081725, GWHGAZTO074584, GWHGAZTO000227, GWHGAZTO002003, GWHGAZTO005588,
GWHGAZTO017551, GWHGAZTO033242, GWHGAZTO036060, GWHGAZTO058801, GWHGAZTO070511, GWHGAZTO089049, GWHGAZTO085106, GWHGAZTO046423, GWHGAZTO018607, GWHGAZTO029468, GWHGAZTO051525, GWHGAZTO095396, GWHGAZTO024684, GWHGAZTO031785, GWHGAZTO020340, GWHGAZTO051524, GWHGAZTO045429, GWHGAZTO017443, GWHGAZTO030142, GWHGAZTO093973, GWHGAZTO038012, GWHGAZTO080261, GWHGAZTO053850, GWHGAZTO055697, GWHGAZTO074123,
GWHGAZTO082501, GWHGAZTO084547, GWHGAZTO042021, GWHGAZTO007362, GWHGAZTO020071, GWHGAZTO089809, GWHGAZTO035107, GWHGAZTO072398, GWHGAZTO040093, GWHGAZTO057445, GWHGAZTO098441, GWHGAZTO081790, GWHGAZTO080723, GWHGAZTO073074, GWHGAZTO039790, GWHGAZTO022558, GWHGAZTO080048, GWHGAZTO084591, GWHGAZTO006730, GWHGAZTO086088, GWHGAZTO068456, GWHGAZTO020746, GWHGAZTO005786, GWHGAZTO071995, GWHGAZTO093174,
GWHGAZTO033060, GWHGAZTO001741, GWHGAZTO066520, GWHGAZTO039942, GWHGAZTO046158, GWHGAZTO062302, GWHGAZTO018043, GWHGAZTO000330, GWHGAZTO076306, GWHGAZTO082310, GWHGAZTO039652, GWHGAZTO049133, GWHGAZTO050502, GWHGAZTO016127, GWHGAZTO061047, GWHGAZTO058729, GWHGAZTO054076, GWHGAZTO066687, GWHGAZTO077967, GWHGAZTO055119, GWHGAZTO031317, GWHGAZTO025625, GWHGAZTO010057, GWHGAZTO047270, GWHGAZTO030787,
GWHGAZTO058957, GWHGAZTO002526, GWHGAZTO070765, GWHGAZTO036480, GWHGAZTO092208, GWHGAZTO044863, GWHGAZTO077559, GWHGAZTO005278, GWHGAZTO001617, GWHGAZTO041657, GWHGAZTO056552, GWHGAZTO027624, GWHGAZTO074207, GWHGAZTO083596, GWHGAZTO000867, GWHGAZTO072613, GWHGAZTO097824, GWHGAZTO045119, GWHGAZTO039601, GWHGAZTO079541, GWHGAZTO043175, GWHGAZTO081954, GWHGAZTO076949, GWHGAZTO095381, GWHGAZTO084587,
GWHGAZTO008446, GWHGAZTO079218, GWHGAZTO082018, GWHGAZTO076066, GWHGAZTO086086, GWHGAZTO061733, GWHGAZTO048264, GWHGAZTO037532, GWHGAZTO072513, GWHGAZTO085610, GWHGAZTO010420, GWHGAZTO067768, GWHGAZTO075540, GWHGAZTO005562, GWHGAZTO040646, GWHGAZTO002998, GWHGAZTO050336, GWHGAZTO068817, GWHGAZTO077175, GWHGAZTO032344, GWHGAZTO092065, GWHGAZTO046286, GWHGAZTO021177, GWHGAZTO046619, GWHGAZTO074846,
GWHGAZTO031586, GWHGAZTO048656, GWHGAZTO081562, GWHGAZTO038492, GWHGAZTO073747, GWHGAZTO030967, GWHGAZTO073845, GWHGAZTO081849, GWHGAZTO036549, GWHGAZTO052264, GWHGAZTO030988, GWHGAZTO045010, GWHGAZTO029636, GWHGAZTO013583, GWHGAZTO095334, GWHGAZTO038214, GWHGAZTO002653, GWHGAZTO070069, GWHGAZTO074838, GWHGAZTO001378, GWHGAZTO039755, GWHGAZTO069159, GWHGAZTO088552, GWHGAZTO035658, GWHGAZTO005692,
GWHGAZTO070123, GWHGAZTO096052, GWHGAZTO013932, GWHGAZTO037696, GWHGAZTO012711, GWHGAZTO038109, GWHGAZTO042022, GWHGAZTO069162, GWHGAZTO085378, GWHGAZTO088719, GWHGAZTO022610, GWHGAZTO062127, GWHGAZTO089111, GWHGAZTO029498, GWHGAZTO088533, GWHGAZTO026661, GWHGAZTO087571, GWHGAZTO020773, GWHGAZTO022743, GWHGAZTO071386, GWHGAZTO024734, GWHGAZTO070413, GWHGAZTO001343, GWHGAZTO019143, GWHGAZTO073344,
GWHGAZTO007063, GWHGAZTO067755, GWHGAZTO051863, GWHGAZTO077495, GWHGAZTO015947, GWHGAZTO057931, GWHGAZTO095684, GWHGAZTO023661, GWHGAZTO088326, GWHGAZTO023337, GWHGAZTO071709, GWHGAZTO067577, GWHGAZTO091257, GWHGAZTO010130, GWHGAZTO037245, GWHGAZTO032900, GWHGAZTO083504, GWHGAZTO068595, GWHGAZTO010931, GWHGAZTO082299, GWHGAZTO031334, GWHGAZTO075970, GWHGAZTO075943, GWHGAZTO038883, GWHGAZTO005781,
GWHGAZTO015967, GWHGAZTO049671, GWHGAZTO078936, GWHGAZTO051391, GWHGAZTO015533, GWHGAZTO079658, GWHGAZTO037273, GWHGAZTO015703, GWHGAZTO010093, GWHGAZTO032145, GWHGAZTO046281, GWHGAZTO009248, GWHGAZTO075730, GWHGAZTO057582, GWHGAZTO032850, GWHGAZTO082053, GWHGAZTO067609, GWHGAZTO079195, GWHGAZTO019852, GWHGAZTO035284, GWHGAZTO001069, GWHGAZTO016851, GWHGAZTO024722, GWHGAZTO027357, GWHGAZTO029602,
GWHGAZTO049183, GWHGAZTO070526, GWHGAZTO072434, GWHGAZTO081895, GWHGAZTO097821, GWHGAZTO045921, GWHGAZTO033028, GWHGAZTO096031, GWHGAZTO019062, GWHGAZTO068605, GWHGAZTO037142, GWHGAZTO073204, GWHGAZTO004296, GWHGAZTO032467, GWHGAZTO091407, GWHGAZTO016052, GWHGAZTO086071, GWHGAZTO016687, GWHGAZTO071976, GWHGAZTO034327, GWHGAZTO085635, GWHGAZTO085966, GWHGAZTO002283, GWHGAZTO057623, GWHGAZTO085938,
GWHGAZTO032006, GWHGAZTO005115, GWHGAZTO092527, GWHGAZTO085509, GWHGAZTO072295, GWHGAZTO059438, GWHGAZTO059379, GWHGAZTO033514, GWHGAZTO008899, GWHGAZTO027028, GWHGAZTO095380, GWHGAZTO042159, GWHGAZTO050654, GWHGAZTO006643, GWHGAZTO059253, GWHGAZTO053516, GWHGAZTO031057, GWHGAZTO095072, GWHGAZTO015392, GWHGAZTO011932, GWHGAZTO005892, GWHGAZTO049234, GWHGAZTO092404, GWHGAZTO082522, GWHGAZTO061132,
GWHGAZTO027073, GWHGAZTO045780, GWHGAZTO074251, GWHGAZTO021462, GWHGAZTO086007, GWHGAZTO005270, GWHGAZTO045738, GWHGAZTO096251, GWHGAZTO022372, GWHGAZTO023255, GWHGAZTO099112, GWHGAZTO091449, GWHGAZTO016448, GWHGAZTO021684, GWHGAZTO026320, GWHGAZTO001364, GWHGAZTO031284, GWHGAZTO072198, GWHGAZTO080635, GWHGAZTO087666, GWHGAZTO098522, GWHGAZTO033099, GWHGAZTO092909, GWHGAZTO039811, GWHGAZTO029833,
GWHGAZTO072808, GWHGAZTO051877, GWHGAZTO039880, GWHGAZTO043462, GWHGAZTO032814, GWHGAZTO022954, GWHGAZTO097106, GWHGAZTO087828, GWHGAZTO009947, GWHGAZTO088811, GWHGAZTO071229, GWHGAZTO004448, GWHGAZTO012064, GWHGAZTO020562, GWHGAZTO035217, GWHGAZTO067488, GWHGAZTO022149, GWHGAZTO067915, GWHGAZTO045772, GWHGAZTO006310, GWHGAZTO041136, GWHGAZTO004053, GWHGAZTO043909, GWHGAZTO070753, GWHGAZTO019719,
GWHGAZTO093215, GWHGAZTO098653, GWHGAZTO069169, GWHGAZTO003750, GWHGAZTO022941, GWHGAZTO029972, GWHGAZTO024077, GWHGAZTO094021, GWHGAZTO037821, GWHGAZTO073555, GWHGAZTO067636, GWHGAZTO050784, GWHGAZTO035497, GWHGAZTO016010, GWHGAZTO037309, GWHGAZTO035258, GWHGAZTO073011, GWHGAZTO036189, GWHGAZTO096968, GWHGAZTO016400, GWHGAZTO037090, GWHGAZTO031936, GWHGAZTO091251, GWHGAZTO007457, GWHGAZTO086027,
GWHGAZTO099171, GWHGAZTO041249, GWHGAZTO057900, GWHGAZTO013337, GWHGAZTO047193, GWHGAZTO029810, GWHGAZTO086161, GWHGAZTO020901, GWHGAZTO053498, GWHGAZTO051115, GWHGAZTO006388, GWHGAZTO036984, GWHGAZTO050786, GWHGAZTO043572, GWHGAZTO068600, GWHGAZTO088862, GWHGAZTO076913, GWHGAZTO069457, GWHGAZTO042120, GWHGAZTO019869, GWHGAZTO017016, GWHGAZTO069414, GWHGAZTO067296, GWHGAZTO070192, GWHGAZTO023576,
GWHGAZTO030163, GWHGAZTO029835, GWHGAZTO024041, GWHGAZTO056634, GWHGAZTO097942, GWHGAZTO084031, GWHGAZTO052489, GWHGAZTO027293, GWHGAZTO063890, GWHGAZTO038983, GWHGAZTO098279, GWHGAZTO041252, GWHGAZTO064690, GWHGAZTO001885, GWHGAZTO088623, GWHGAZTO081329, GWHGAZTO020145, GWHGAZTO037598, GWHGAZTO081473, GWHGAZTO053274, GWHGAZTO064767, GWHGAZTO089379, GWHGAZTO065719, GWHGAZTO009563, GWHGAZTO083283
